# Styrene degradation - Comamonas terrigena
KEGG pathway ctez00643
Organism: Comamonas terrigena (Prokaryotes > Bacteria > Betaproteobacteria > Comamonas)
Projected from a reference pathway through KEGG orthologs, so not all of it need apply to this organism.
Only part of this genome's gene assignments is listed here.
Class: Metabolism > Xenobiotics biodegradation and metabolism

Reactions
- 4-Maleylacetoacetate <=> 4-Fumarylacetoacetate (R03181, EC 5.2.1.2). Catalysed by maleylacetoacetate isomerase: CT3_19720.
- 4-Fumarylacetoacetate => Fumarate + Acetoacetate. Acetoacetate + Fumarate <=> 4-Fumarylacetoacetate + H2O (R01364, EC 3.7.1.2). Catalysed by fumarylacetoacetase: fahA (CT3_39210); fumarylacetoacetate (FAA) hydrolase: CT3_37970.
- Acrylamide => Acrylic acid. Acrylic acid + Ammonia <=> Acrylamide + H2O (R05551, EC 3.5.1.4). Catalysed by amidase: CT3_33050, CT3_41210.
- 2-Phenylacetamide => Phenylacetic acid. 2-Phenylacetamide + H2O <=> Phenylacetic acid + Ammonia (R02540, EC 3.5.1.4). Catalysed by amidase: CT3_33050, CT3_41210.
- Phenylacetonitrile => Phenylacetic acid. Phenylacetonitrile + 2 H2O <=> Phenylacetic acid + Ammonia (R07855, EC 3.5.5.1). Catalysed by nitrilase: CT3_39300.
